Organism: Candidatus Manganitrophus noduliformans. Proteins placed by automatic annotation (unreviewed entries).

Sub-pathway: isopentenyl diphosphate from 1-deoxy-D-xylulose 5-phosphate
Step 1 of 6: 1-deoxy-D-xylulose-5-phosphate reductoisomerase (EC 1.1.1.267). Genes: dxr (MNODULE_20435, A0A7X6DTJ1)
  2-C-methyl-D-erythritol 4-phosphate + NADP(+) = 1-deoxy-D-xylulose 5-phosphate + NADPH + H(+) [RHEA:13717]
Step 2 of 6: 2-C-methyl-D-erythritol 4-phosphate cytidylyltransferase (EC 2.7.7.60). Genes: ispD (MNODULE_17770, A0A7X6DT83)
  2-C-methyl-D-erythritol 4-phosphate + CTP + H(+) = 4-CDP-2-C-methyl-D-erythritol + diphosphate [RHEA:13429]
Step 3 of 6: 4-(cytidine 5'-diphospho)-2-C-methyl-D-erythritol kinase (EC 2.7.1.148). Genes: ispE (MNODULE_12530, A0A7X6DQL2)
  4-CDP-2-C-methyl-D-erythritol + ATP = 4-CDP-2-C-methyl-D-erythritol 2-phosphate + ADP + H(+) [RHEA:18437]
Step 4 of 6: 2-C-methyl-D-erythritol 2,4-cyclodiphosphate synthase (EC 4.6.1.12). Genes: ispF (MNODULE_17765, A0A7X6DSJ8)
  4-CDP-2-C-methyl-D-erythritol 2-phosphate = 2-C-methyl-D-erythritol 2,4-cyclic diphosphate + CMP [RHEA:23864]
Step 5 of 6: (E)-4-hydroxy-3-methylbut-2-enyl-diphosphate synthase (flavodoxin) (EC 1.17.7.3). Genes: ispG (MNODULE_20445, A0A7X6DTZ6)
  (2E)-4-hydroxy-3-methylbut-2-enyl diphosphate + oxidized [flavodoxin] + H2O + 2 H(+) = 2-C-methyl-D-erythritol 2,4-cyclic diphosphate + reduced [flavodoxin] [RHEA:43604]
Step 6 of 6: 4-hydroxy-3-methylbut-2-enyl diphosphate reductase (EC 1.17.7.4). Genes: ispH (MNODULE_18695, A0A7X6DTB8)
  dimethylallyl diphosphate + 2 oxidized [2Fe-2S]-[ferredoxin] + H2O = (2E)-4-hydroxy-3-methylbut-2-enyl diphosphate + 2 reduced [2Fe-2S]-[ferredoxin] + 2 H(+) [RHEA:24825]
  isopentenyl diphosphate + 2 oxidized [2Fe-2S]-[ferredoxin] + H2O = (2E)-4-hydroxy-3-methylbut-2-enyl diphosphate + 2 reduced [2Fe-2S]-[ferredoxin] + 2 H(+) [RHEA:24488]

Pathway: isopentenyl diphosphate biosynthesis via DXP pathway (isoprenoid biosynthesis) in Candidatus Manganitrophus noduliformans.
